# N-Glycan biosynthesis - Gorilla gorilla gorilla (western lowland gorilla)
KEGG pathway ggo00510
Organism: Gorilla gorilla gorilla (western lowland gorilla) (Eukaryotes > Animals > Mammals > Primates)
Derived from the reference map by orthology, which does not show that the pathway is active here.
Class: Metabolism > Glycan biosynthesis and metabolism

N-glycans or asparagine-linked glycans are major constituents of glycoproteins in eukaryotes. N-glycans are covalently attached to asparagine with the consensus sequence of Asn-X-Ser/Thr by an N-glycosidic bond, GlcNAc b1- Asn. Biosynthesis of N-glycans begins on the cytoplasmic face of the ER membrane with the transferase reaction of UDP-GlcNAc and the lipid-like precursor P-Dol (dolichol phosphate) to generate GlcNAc a1- PP-Dol. After sequential addition of monosaccharides by ALG glycosyltransferases, the N-glycan precursor is attached by the OST (oligosaccharyltransferase) complex to the polypeptide chain that is being synthesized and translocated through the ER membrane. The protein-bound N-glycan precursor is subsequently trimmed, extended, and modified in the ER and Golgi by a complex series of reactions catalyzed by membrane-bound glycosidases and glycosyltransferases. N-glycans thus synthesized are classified into three types: high-mannose type, complex type, and hybrid type. Defects in N-glycan biosynthesis lead to a variety of human diseases known as congenital disorders of glycosylation.

N-glycan precursor biosynthesis (module M00055, complete in this genome)
(1) Dolichyl phosphate => N-Acetyl-D-glucosaminyldiphosphodolichol. UDP-N-acetyl-alpha-D-glucosamine + Dolichyl phosphate <=> UMP + N-Acetyl-D-glucosaminyldiphosphodolichol (R05969, EC 2.7.8.15). Catalysed by UDP-N-acetylglucosamine--dolichyl-phosphate N-acetylglucosaminephosphotransferase: DPAGT1 (101136067).
(2) N-Acetyl-D-glucosaminyldiphosphodolichol => N,N'-Chitobiosyldiphosphodolichol. UDP-N-acetyl-D-glucosamine + N-Acetyl-D-glucosaminyldiphosphodolichol <=> UDP + N,N'-Chitobiosyldiphosphodolichol (R05970, EC 2.4.1.141). Catalysed by beta-1,4-N-acetylglucosaminyltransferase: ALG13 (101148710); beta-1,4-N-acetylglucosaminyltransferase: ALG14 (101137154).
(3) N,N'-Chitobiosyldiphosphodolichol => (GlcNAc)2 (Man)1 (PP-Dol)1. GDP-D-mannose + N,N'-Chitobiosyldiphosphodolichol <=> GDP + G00003 (R05972, EC 2.4.1.142). Catalysed by beta-1,4-mannosyltransferase: ALG1 (101140257), ALG1L1P (115934039).
(4) (GlcNAc)2 (Man)1 (PP-Dol)1 => (GlcNAc)2 (Man)2 (PP-Dol)1. GDP-D-mannose + G00003 <=> GDP + G00004 (R05973, EC 2.4.1.132). Catalysed by alpha-1,3/alpha-1,6-mannosyltransferase: ALG2 (101128869).
(5) (GlcNAc)2 (Man)2 (PP-Dol)1 => (GlcNAc)2 (Man)3 (PP-Dol)1. GDP-D-mannose + G00004 <=> GDP + G00005 (R06238, EC 2.4.1.257). Catalysed by alpha-1,3/alpha-1,6-mannosyltransferase: ALG2.
(6) (GlcNAc)2 (Man)3 (PP-Dol)1 => (GlcNAc)2 (Man)4 (PP-Dol)1. G00005 + GDP-D-mannose <=> G10526 + GDP (R06127, EC 2.4.1.131). Catalysed by alpha-1,2-mannosyltransferase: ALG11 (101123814).
(7) (GlcNAc)2 (Man)4 (PP-Dol)1 => (GlcNAc)2 (Man)5 (PP-Dol)1. G10526 + GDP-D-mannose <=> G00006 + GDP (R06128, EC 2.4.1.131). Catalysed by alpha-1,2-mannosyltransferase: ALG11.
(8) (GlcNAc)2 (Man)5 (PP-Dol)1 => (GlcNAc)2 (Man)6 (PP-Dol)1. Dolichyl phosphate D-mannose + G00006 <=> Dolichyl phosphate + G10595 (R06258, EC 2.4.1.258). Catalysed by alpha-1,3-mannosyltransferase: ALG3 (101148766).
(9) (GlcNAc)2 (Man)6 (PP-Dol)1 => (GlcNAc)2 (Man)7 (PP-Dol)1. Dolichyl phosphate D-mannose + G10595 <=> Dolichyl phosphate + G10596 (R06259, EC 2.4.1.259). Catalysed by alpha-1,2-mannosyltransferase: ALG9 (101133937).
(10) (GlcNAc)2 (Man)7 (PP-Dol)1 => (GlcNAc)2 (Man)8 (PP-Dol)1. Dolichyl phosphate D-mannose + G10596 <=> Dolichyl phosphate + G10597 (R06260, EC 2.4.1.260). Catalysed by alpha-1,6-mannosyltransferase: ALG12 (101126908).
(11) (GlcNAc)2 (Man)8 (PP-Dol)1 => (GlcNAc)2 (Man)9 (PP-Dol)1. Dolichyl phosphate D-mannose + G10597 <=> Dolichyl phosphate + G00007 (R06261, EC 2.4.1.261). Catalysed by alpha-1,2-mannosyltransferase: ALG9.
(12) From the substrate of step 1: Dolichyl phosphate => Dolichyl beta-D-glucosyl phosphate. UDP-glucose + Dolichyl phosphate <=> UDP + Dolichyl beta-D-glucosyl phosphate (R01005, EC 2.4.1.117). Catalysed by dolichyl-phosphate beta-glucosyltransferase: ALG5 (101140850).
(13) Dolichyl beta-D-glucosyl phosphate + (GlcNAc)2 (Man)9 (PP-Dol)1 => (Glc)1 (GlcNAc)2 (Man)9 (PP-Dol)1. Dolichyl D-glucosyl phosphate + G00007 <=> Dolichyl phosphate + G10598 (R06262, EC 2.4.1.267). Catalysed by alpha-1,3-glucosyltransferase: ALG6 (101136901).
(14) (Glc)1 (GlcNAc)2 (Man)9 (PP-Dol)1 => (Glc)2 (GlcNAc)2 (Man)9 (PP-Dol)1. Dolichyl D-glucosyl phosphate + G10598 <=> Dolichyl phosphate + G10599 (R06263, EC 2.4.1.265). Catalysed by alpha-1,3-glucosyltransferase: ALG8 (101143793).
(15) (Glc)2 (GlcNAc)2 (Man)9 (PP-Dol)1 => (Glc)3 (GlcNAc)2 (Man)9 (PP-Dol)1. Dolichyl D-glucosyl phosphate + G10599 <=> Dolichyl phosphate + G00008 (R06264, EC 2.4.1.256). Catalysed by alpha-1,2-glucosyltransferase: ALG10B (101124291), ALG10 (115930196).

N-glycan biosynthesis, complex type (module M00075, complete in this genome)
(1) (GlcNAc)3 (Man)5 (Asn)1 => (GlcNAc)3 (Man)3 (Asn)1. G00013 + 2 H2O <=> G00014 + 2 alpha-D-Mannose (R05984, EC 3.2.1.114). Catalysed by alpha-mannosidase II: MAN2A2 (101130735), MAN2A1 (101130746).
(2) (GlcNAc)3 (Man)3 (Asn)1 => (GlcNAc)4 (Man)3 (Asn)1. UDP-N-acetyl-D-glucosamine + G00014 <=> UDP + G00015 (R05985, EC 2.4.1.143). Catalysed by alpha-1,6-mannosyl-glycoprotein beta-1,2-N-acetylglucosaminyltransferase: MGAT2 (101130348).
(3) (GlcNAc)4 (Man)3 (Asn)1 => (GlcNAc)5 (Man)3 (Asn)1. UDP-N-acetyl-D-glucosamine + G00015 <=> UDP + G00019 (R05986, EC 2.4.1.144). Catalysed by beta-1,4-mannosyl-glycoprotein beta-1,4-N-acetylglucosaminyltransferase: MGAT3 (101140166).
(4) From the product of step 2: (GlcNAc)4 (Man)3 (Asn)1 => (GlcNAc)5 (Man)3 (Asn)1. UDP-N-acetyl-D-glucosamine + G00015 <=> UDP + G00020 (R05987, EC 2.4.1.145). Catalysed by alpha-1,3-mannosylglycoprotein beta-1,4-N-acetylglucosaminyltransferase A/B: MGAT4B (101148891), MGAT4A (101143539), MGAT4D (101141983).
(5) (GlcNAc)5 (Man)3 (Asn)1 => (GlcNAc)6 (Man)3 (Asn)1. UDP-N-acetyl-D-glucosamine + G00020 <=> UDP + G00021 (R05991, EC 2.4.1.155). Catalysed by alpha-1,3(6)-mannosylglycoprotein beta-1,6-N-acetyl-glucosaminyltransferase: MGAT5 (101129003); mannosyl alpha-1,6-glycoprotein beta-1,6-N-acetyl-glucosaminyltransferase, isozyme B: MGAT5B (101135753), 115933466.
(6) (GlcNAc)6 (Man)3 (Asn)1 => (GlcNAc)7 (Man)3 (Asn)1. UDP-N-acetyl-D-glucosamine + G00021 <=> UDP + G00022 (R05992, EC 2.4.1.201). Catalysed by alpha-1,3-mannosylglycoprotein beta-1,4-N-acetylglucosaminyltransferase C: MGAT4C (101151757).
(7) From the product of step 2: (GlcNAc)4 (Man)3 (Asn)1 => Core fucose. GDP-L-fucose + G00015 <=> GDP + Core fucose (R05988, EC 2.4.1.68). Catalysed by glycoprotein 6-alpha-L-fucosyltransferase: FUT8 (101124316).
(8) Core fucose => (Gal)2 (GlcNAc)4 (LFuc)1 (Man)3 (Asn)1. 2 UDP-D-galactose + Core fucose <=> 2 UDP + G00017 (R05989, EC 2.4.1.38). Catalysed by beta-1,4-galactosyltransferase 1: B4GALT1 (101138982); beta-1,4-galactosyltransferase 2: B4GALT2 (101133326); beta-1,4-galactosyltransferase 3: B4GALT3 (101152694).
(9) (Gal)2 (GlcNAc)4 (LFuc)1 (Man)3 (Asn)1 => DS 3. 2 CMP-N-acetylneuraminate + G00017 <=> 2 CMP + DS 3 (R05990, EC 2.4.3.1). Catalysed by beta-galactoside alpha-2,6-sialyltransferase (sialyltransferase 1): ST6GAL1 (101142727).

N-glycan precursor trimming (module M00073, complete in this genome)
(1) (Glc)3 (GlcNAc)2 (Man)9 (Asn)1 => (Glc)2 (GlcNAc)2 (Man)9 (Asn)1. H2O + G00009 <=> beta-D-Glucose + G00171 (R05979, EC 3.2.1.106). Catalysed by mannosyl-oligosaccharide glucosidase: MOGS (101148967).
(2) (Glc)2 (GlcNAc)2 (Man)9 (Asn)1 => (Glc)1 (GlcNAc)2 (Man)9 (Asn)1. H2O + G00171 <=> D-Glucose + G00010 (R05980, EC 3.2.1.207). Catalysed by mannosyl-oligosaccharide alpha-1,3-glucosidase: GANAB (101149207).
(3) (Glc)1 (GlcNAc)2 (Man)9 (Asn)1 => (GlcNAc)2 (Man)9 (Asn)1. H2O + G00010 <=> D-Glucose + G00011 (R05981, EC 3.2.1.207). Catalysed by mannosyl-oligosaccharide alpha-1,3-glucosidase: GANAB.
(4) (GlcNAc)2 (Man)9 (Asn)1 => (GlcNAc)2 (Man)8 (Asn)1. H2O + G00011 <=> D-Mannose + G10694 (R06722, EC 3.2.1.209). Catalysed by endoplasmic reticulum Man9GlcNAc2 1,2-alpha-mannosidase: MAN1B1 (101134859).
(5) (GlcNAc)2 (Man)8 (Asn)1 => (GlcNAc)2 (Man)5 (Asn)1. G10694 + 3 H2O <=> G00012 + 3 D-Mannose (R12479, EC 3.2.1.113). Catalysed by mannosyl-oligosaccharide alpha-1,2-mannosidase: MAN1A1 (101144345), MAN1C1 (101142550), MAN1A2 (101133209).

Further reactions
(Glc)3 (GlcNAc)2 (Man)9 (PP-Dol)1 + Protein asparagine => Dolichyl diphosphate + (Glc)3 (GlcNAc)2 (Man)9 (Asn)1. Protein asparagine + G00008 <=> Dolichyl diphosphate + G00009 (R05976, EC 2.4.99.18). Catalysed by dolichyl-diphosphooligosaccharide---protein glycosyltransferase: STT3A (101133351), STT3B (101149109); dolichyl-diphosphooligosaccharide---protein glycosyltransferase subunit 1 (ribophorin I): RPN1 (101151271); dolichyl-diphosphooligosaccharide---protein glycosyltransferase subunit 2 (ribophorin II): RPN2 (101144582); dolichyl-diphosphooligosaccharide---protein glycosyltransferase subunit DAD1/OST2: DAD1 (101135263); dolichyl-diphosphooligosaccharide---protein glycosyltransferase subunit 3/6: TUSC3 (101139221); dolichyl-diphosphooligosaccharide---protein glycosyltransferase subunit DDOST/WBP1: DDOST (101125847).
Dolichol => Dolichyl phosphate. CTP + Dolichol <=> CDP + Dolichyl phosphate (R01018, EC 2.7.1.108). Catalysed by dolichol kinase: DOLK (101138629).
GDP-mannose + Dolichyl phosphate => Dolichyl phosphate D-mannose. GDP-mannose + Dolichyl phosphate <=> GDP + Dolichyl phosphate D-mannose (R01009, EC 2.4.1.83). Catalysed by dolichol-phosphate mannosyltransferase: DPM1 (101135435); dolichol phosphate-mannose biosynthesis regulatory protein: DPM2 (101152557); dolichol-phosphate mannosyltransferase subunit 3: DPM3 (115930796).
(GlcNAc)2 (Man)5 (Asn)1 => (GlcNAc)3 (Man)5 (Asn)1. UDP-N-acetyl-D-glucosamine + G00012 <=> UDP + G00013 (R05983, EC 2.4.1.101). Catalysed by alpha-1,3-mannosyl-glycoprotein beta-1,2-N-acetylglucosaminyltransferase: MGAT1 (101154311).
Dolichyl diphosphate => Dolichyl phosphate. Dolichyl diphosphate + H2O <=> Dolichyl phosphate + Orthophosphate (R01004, EC 3.6.1.43). Catalysed by dolichyldiphosphatase: DOLPP1 (101139345).
Polyprenol => Dolichol. Dolichol + NADP+ <=> Polyprenol + NADPH + H+ (R12299, EC 1.3.1.94). Catalysed by 3-oxo-5-alpha-steroid 4-dehydrogenase 3 / polyprenol reductase: SRD5A3 (101127484).
ditrans,polycis-Polyprenal => Dolichal. Dolichal + NADP+ <=> ditrans,polycis-Polyprenal + NADPH + H+ (R13444, EC 1.3.1.94). Catalysed by 3-oxo-5-alpha-steroid 4-dehydrogenase 3 / polyprenol reductase: SRD5A3.

Interactions and regulation (reference wiring, genes placed by orthology)
Key: -> activation, -| inhibition, => induced expression, =| repressed expression, --- binding, -+- dissociation, ..> indirect effect, -/- lost interaction, ... state change.
MAN1B1 is linked to MAN1A1/MAN1C1/MAN1A2 (relation type not given)
MAN1A1/MAN1C1/MAN1A2 is linked to MGAT1 (relation type not given)

Other genes on the map
ST6GAL2 (101129847): beta-galactoside alpha-2,6-sialyltransferase 2 [K00779; EC 2.4.3.1]

Modules complete in this genome
N-glycan precursor biosynthesis (M00055)
N-glycosylation by oligosaccharyltransferase (M00072)
N-glycan precursor trimming (M00073)
N-glycan biosynthesis, complex type (M00075)
